Pentose phosphate pathway in Halalkalibaculum roseum

Class: Carbohydrate degradation. Proteins placed by automatic annotation (unreviewed entries).

Sub-pathway: D-glyceraldehyde 3-phosphate and beta-D-fructose 6-phosphate from D-ribose 5-phosphate and D-xylulose 5-phosphate (non-oxidative stage)
Step 2 of 3: transaldolase (EC 2.2.1.2). Genes: fsa (G3570_11835, A0A6M1SQE4)
  D-sedoheptulose 7-phosphate + D-glyceraldehyde 3-phosphate = D-erythrose 4-phosphate + beta-D-fructose 6-phosphate [RHEA:17053]

Sub-pathway: D-ribulose 5-phosphate from D-glucose 6-phosphate (oxidative stage)
Step 3 of 3: phosphogluconate dehydrogenase (NADP(+)-dependent, decarboxylating) (EC 1.1.1.44). Genes: gnd (G3570_02715, A0A6M1SKF6)
  6-phospho-D-gluconate + NADP(+) = D-ribulose 5-phosphate + CO2 + NADPH [RHEA:10116]
